Organism: Devosia A16, genome GCF_001402915.1 (Alphaproteobacteria); 17 of 20 orthologous groups of one pathway present.

- PurF, Glutamine phosphoribosylpyrophosphate amidotransferase (COG0034; EC 2.4.2.14): APS40_RS18840 (WP_055048516.1, 496 aa)
- PurD, Phosphoribosylamine-glycine ligase (COG0151; EC 6.3.4.13): APS40_RS17110 (WP_055048205.1, 426 aa)
- PurN, Folate-dependent phosphoribosylglycinamide formyltransferase (COG0299; EC 2.1.2.2): APS40_RS21280 (WP_082434587.1, 198 aa)
- PurU, Formyltetrahydrofolate hydrolase (COG0788; EC 3.5.1.10): APS40_RS09585 (WP_055046832.1, 283 aa)
- PurL1, Phosphoribosylformylglycinamidine (FGAM) synthase, synthetase domain (COG0046; EC 6.3.5.3): APS40_RS23470 (WP_055049345.1, 743 aa)
- PurL2, Phosphoribosylformylglycinamidine (FGAM) synthase, glutamine amidotransferase domain (COG0047; EC 6.3.5.3): APS40_RS23445 (WP_055049340.1, 220 aa)
- PurS, Phosphoribosylformylglycinamidine (FGAM) synthase, PurS subunit (COG1828; EC 6.3.5.3): APS40_RS23435 (WP_055049338.1, 80 aa)
- PurM, Phosphoribosylaminoimidazole (AIR) synthetase (COG0150; EC 6.3.3.1): APS40_RS21290 (WP_055048948.1, 358 aa)
- PurK, Phosphoribosylaminoimidazole carboxylase (NCAIR synthetase) (COG0026; EC 6.3.4.18): APS40_RS06095 (WP_055046206.1, 362 aa)
- PurE, Phosphoribosylcarboxyaminoimidazole (NCAIR) mutase (COG0041; EC 5.4.99.18): APS40_RS06090 (WP_156342846.1, 164 aa)
- PurC, Phosphoribosylaminoimidazole-succinocarboxamide (SAICAR) synthase (COG0152; EC 6.3.2.6): APS40_RS23430 (WP_055049337.1, 254 aa)
- PurB, Adenylosuccinate lyase (COG0015; EC 4.3.2.2): APS40_RS23405 (WP_055049333.1, 440 aa)
- PurH, Phosphoribosylaminoimidazolecarboxamide formyltransferase (AICAR transformylase) (COG0138; EC 2.1.2.3): APS40_RS09825 (WP_055046875.1, 528 aa)
- PurA, Adenylosuccinate synthase (COG0104; EC 6.3.4.4): APS40_RS05485 (WP_055046097.1, 429 aa)
- GuaB, IMP dehydrogenase/GMP reductase (COG0516; EC 1.1.1.205): APS40_RS18745 (WP_055048500.1, 500 aa)
- GuaA1, GMP synthase, glutamine amidotransferase domain (COG0518; EC 6.3.5.2): APS40_RS14845 (WP_055047791.1, 234 aa), APS40_RS18785 (WP_055048508.1, 522 aa)
- GuaA2, GMP synthase, PP-ATPase domain/subunit (COG0519; EC 6.3.5.2): APS40_RS18785 (WP_055048508.1, 522 aa)
Not found in this genome: PurT (COG0027), PurP (COG1759), PurO (COG3363)

Pathway or system: Purine biosynthesis.
